AGORA2 Proteus mirabilis AOUC 001: Butanoate metabolism
Organism: Proteus mirabilis AOUC 001
4 reactions and 6 genes.
Reactions are grouped by the subsystem they have in other AGORA2 strains.

reaction | equation | compartment | EC | gene rule | PMID
(S)-3-Hydroxybutanoyl-coa[c] 3-epimerase | (S)-3-hydroxybutanoyl-CoA(4-) ⇌ (R)-3-hydroxybutanoyl-CoA(4-) | cytoplasm | 5.1.2.3 | Proteus_mirabilis_AOUC_001__.RAST.CDS.1225 or Proteus_mirabilis_AOUC_001__.RAST.CDS.3517 | -
acetolactate decarboxylase | (S)-2-Acetolactate + H+ → (R)-Acetoin + CO2 | cytoplasm | 4.1.1.5 | Proteus_mirabilis_AOUC_001__.RAST.CDS.2085 | -
acyl-CoA dehydrogenase (butanoyl-CoA) | crotonoyl-CoA(4-) + H+ + NADH ⇌ Butanoyl-CoA + NAD+ | cytoplasm | 1.3.8.1 | Proteus_mirabilis_AOUC_001__.RAST.CDS.460 or Proteus_mirabilis_AOUC_001__.RAST.CDS.2915 | -
(S,S)-Butane-2,3-diol:NAD+ oxidoreductase | (S,S)-2,3-Butanediol + NAD+ ⇌ (S)-Acetoin + H+ + NADH | cytoplasm | 1.1.1.76 | Proteus_mirabilis_AOUC_001__.RAST.CDS.874 | -

Genes: Proteus_mirabilis_AOUC_001__.RAST.CDS.1225, Proteus_mirabilis_AOUC_001__.RAST.CDS.3517, Proteus_mirabilis_AOUC_001__.RAST.CDS.2085, Proteus_mirabilis_AOUC_001__.RAST.CDS.460, Proteus_mirabilis_AOUC_001__.RAST.CDS.2915, Proteus_mirabilis_AOUC_001__.RAST.CDS.874